Sulfur relay system - Kordia sp. SMS9
KEGG pathway kos04122
Organism: Kordia sp. SMS9 (Prokaryotes > Bacteria > Bacteroidota > Kordia)
Derived from the reference map by orthology, which does not show that the pathway is active here.
Class: Genetic Information Processing > Folding, sorting and degradation

Interactions and regulation (reference wiring, genes placed by orthology)
Key: -> activation, -| inhibition, => induced expression, =| repressed expression, --- binding, -+- dissociation, ..> indirect effect, -/- lost interaction, ... state change.
iscS -> sseA
iscS -> moeB

Genes
iscS (KORDIASMS9_04361): cysteine desulfurase IscS [K04487; EC 2.8.1.7]
sseA (KORDIASMS9_03438): 3-mercaptopyruvate sulfurtransferase [K01011; EC 2.8.1.1, 2.8.1.2]
mnmA (KORDIASMS9_02497): tRNA-specific 2-thiouridylase MnmA [K00566; EC 2.8.1.13]
moeB (KORDIASMS9_01508): molybdopterin-synthase adenylyltransferase [K21147; EC 2.7.7.80, 2.7.7.-, 2.8.1.11, 2.8.1.-]
